D-gluconate degradation in Fusarium culmorum

Class: Carbohydrate acid metabolism. Proteins placed by automatic annotation (unreviewed entries).

Member: gluconokinase (EC 2.7.1.12). Genes: FCULG_00006269 (A0A2T4GTR7), FCULG_00003702 (A0A2T4H8Y2)
  D-gluconate + ATP = 6-phospho-D-gluconate + ADP + H(+) [RHEA:19433]
